Pathway: Styrene degradation - Streptomyces koelreuteriae
KEGG pathway skg00643
Organism: Streptomyces koelreuteriae (Prokaryotes > Bacteria > Actinomycetota > Streptomyces)
Projected from a reference pathway through KEGG orthologs, so not all of it need apply to this organism.
Class: Metabolism > Xenobiotics biodegradation and metabolism

Reactions:
Homogentisate => 4-Maleylacetoacetate. Homogentisate + Oxygen <=> 4-Maleylacetoacetate (R02519, EC 1.13.11.5). Catalysed by homogentisate 1,2-dioxygenase: hmgA (KJK29_30705).
4-Fumarylacetoacetate => Fumarate + Acetoacetate. Acetoacetate + Fumarate <=> 4-Fumarylacetoacetate + H2O (R01364, EC 3.7.1.2). Catalysed by fumarylacetoacetase: fahA (KJK29_14680).
Acrylamide => Acrylic acid. Acrylic acid + Ammonia <=> Acrylamide + H2O (R05551, EC 3.5.1.4). Catalysed by amidase: KJK29_00395, KJK29_03065, KJK29_03390, KJK29_14600, KJK29_36185.
2-Phenylacetamide => Phenylacetic acid. 2-Phenylacetamide + H2O <=> Phenylacetic acid + Ammonia (R02540, EC 3.5.1.4). Catalysed by amidase: KJK29_00395, KJK29_03065, KJK29_03390, KJK29_14600, KJK29_36185.
